EMBL GEMs Ferrimonas balearica DSM 9799: Oxidative Phosphorylation
Organism: Ferrimonas balearica DSM 9799
29 reactions and 34 genes.
The model file names no subsystems; reactions are grouped by the subsystem or pathway that their identifiers have in BiGG, VMH, KEGG or MetaCyc, so a group may be only a fragment of its pathway.

reaction | equation | compartment | EC | gene rule | PMID
Calcium transport via ABC system | ATP [cytosol] + H2O [cytosol] + Calcium [extracellular space] => ADP [cytosol] + Calcium [cytosol] + H+ [cytosol] + Phosphate [cytosol] | several | 3.6.3.8 | FBAL_RS14035 | -
Cytochrome oxidase bd (ubiquinol-8: 2 protons) | 2 H+ [cytosol] + 0.5 O2 [cytosol] + Ubiquinol-8 [cytosol] => H2O [cytosol] + Ubiquinone-8 [cytosol] + 2 H+ [extracellular space] | several | - | cydB and FBAL_RS13840 | -
Cytochrome oxidase bd (ubiquinol-8: 2 protons) (periplasm) | 2 H+ [cytosol] + 0.5 O2 [cytosol] + Ubiquinol-8 [cytosol] => H2O [cytosol] + Ubiquinone-8 [cytosol] + 2 H+ [periplasm] | several | - | cydB and FBAL_RS13840 | -
Formate dehydrogenase (quinone-8) (periplasm) | 2 H+ [cytosol] + Ubiquinone-8 [cytosol] + Formate [periplasm] => Ubiquinol-8 [cytosol] + CO2 [periplasm] + H+ [periplasm] | several | - | WP_013344438.1 and FBAL_RS18320 | -
Glycerol-3-phosphate dehydrogenase (ubiquinone-8) | Glycerol 3-phosphate + Ubiquinone-8 => Dihydroxyacetone phosphate + Ubiquinol-8 | cytosol | - | FBAL_RS12535 | -
NADH dehydrogenase (ubiquinone-8 ) | H+ + Nicotinamide adenine dinucleotide - reduced + Ubiquinone-8 => Nicotinamide adenine dinucleotide + Ubiquinol-8 | cytosol | - | FBAL_RS15030 | -
NADPH Quinone Reductase (Ubiquinone-8) | H+ + Nicotinamide adenine dinucleotide phosphate - reduced + Ubiquinone-8 => Nicotinamide adenine dinucleotide phosphate + Ubiquinol-8 | cytosol | - | FBAL_RS02950 or FBAL_RS10510 or acuI | -
NAD transhydrogenase | Nicotinamide adenine dinucleotide + Nicotinamide adenine dinucleotide phosphate - reduced => Nicotinamide adenine dinucleotide - reduced + Nicotinamide adenine dinucleotide phosphate | cytosol | 1.6.1.3 | (FBAL_RS16325 and FBAL_RS16335) or (FBAL_RS16330 and FBAL_RS16335) or (FBAL_RS16325 and FBAL_RS16330 and FBAL_RS16335) | -
Succinate dehyrdogenase | Flavin adenine dinucleotide reduced + Ubiquinone-8 => Flavin adenine dinucleotide oxidized + Ubiquinol-8 | cytosol | - | FBAL_RS12695 and sdhA and sdhD and WP_013345999.1 | -
Succinate dehydrogenase (irreversible) | Ubiquinone-8 + Succinate => Fumarate + Ubiquinol-8 | cytosol | - | FBAL_RS12695 and sdhA and sdhD and WP_013345999.1 | -
NAD(P) transhydrogenase | Nicotinamide adenine dinucleotide - reduced [cytosol] + Nicotinamide adenine dinucleotide phosphate [cytosol] + 2 H+ [extracellular space] => 2 H+ [cytosol] + Nicotinamide adenine dinucleotide [cytosol] + Nicotinamide adenine dinucleotide phosphate - reduced [cytosol] | several | 1.6.1.1 | FBAL_RS16330 and FBAL_RS16335 | -
NAD(P) transhydrogenase (periplasm) | Nicotinamide adenine dinucleotide - reduced [cytosol] + Nicotinamide adenine dinucleotide phosphate [cytosol] + 2 H+ [periplasm] => 2 H+ [cytosol] + Nicotinamide adenine dinucleotide [cytosol] + Nicotinamide adenine dinucleotide phosphate - reduced [cytosol] | several | 1.6.1.1 | (FBAL_RS16325 and FBAL_RS16335) or (FBAL_RS16330 and FBAL_RS16335) | -
Thioredoxin reductase (NADPH) | H+ + Nicotinamide adenine dinucleotide phosphate - reduced + Oxidized thioredoxin => Nicotinamide adenine dinucleotide phosphate + Reduced thioredoxin | cytosol | 1.8.1.9 | FBAL_RS08425 or trxB or (FBAL_RS06090 and trxB) or (FBAL_RS08425 and trxB) or (trxB and trxA) | -
CYO1b | 0.5 O2 + 2 Ferrocytochrome c C42H53FeN8O6S2 => H2O + 2 Ferricytochrome c | cytosol | - | (FBAL_RS00970 and FBAL_RS00975 and WP_049779617.1 and WP_085949573.1) or (ccoN and ccoO and FBAL_RS09705 and ccoP) | -
CYO1 KT | 2 H+ [cytosol] + Ubiquinol-8 [cytosol] + 2 Ferricytochrome c [cytosol] => Ubiquinone-8 [cytosol] + 2 H+ [periplasm] + 2 Ferrocytochrome c C42H53FeN8O6S2 [cytosol] | several | - | FBAL_RS17495 and petA and WP_041251357.1 | -
Cytochrome oxidase bd (menaquinol-8: 2 protons) (periplasm) | 2 H+ [cytosol] + Menaquinol 8 [cytosol] + 0.5 O2 [cytosol] => H2O [cytosol] + Menaquinone 8 [cytosol] + 2 H+ [periplasm] | several | - | cydB and FBAL_RS13840 | -
Formate Dehydrogenase (menaquinone-8) (periplasm) | 2 H+ [cytosol] + Menaquinone 8 [cytosol] + Formate [periplasm] => Menaquinol 8 [cytosol] + CO2 [periplasm] + H+ [periplasm] | several | - | WP_013344438.1 and FBAL_RS18320 | -
Dimethyl sulfoxide reductase (Menaquinol 8) (periplasm) | Menaquinol 8 [cytosol] + Dimethyl sulfoxide [periplasm] => Menaquinone 8 [cytosol] + Dimethyl sulfide [periplasm] + H2O [periplasm] | several | - | - | -
Glycerol-3-phosphate dehydrogenase (menaquinone-8) | Glycerol 3-phosphate + Menaquinone 8 => Dihydroxyacetone phosphate + Menaquinol 8 | cytosol | - | FBAL_RS12535 | -
Tetrathionate Dehydrogenase menaquinone 8  periplasm | Menaquinol 8 [cytosol] + Tetrathionate [periplasm] => Menaquinone 8 [cytosol] + 2 H+ [periplasm] + 2 Thiosulfate [periplasm] | several | - | - | -
NADH dehydrogenase (menaquinone-8 & 0 protons) | H+ + Menaquinone 8 + Nicotinamide adenine dinucleotide - reduced => Menaquinol 8 + Nicotinamide adenine dinucleotide | cytosol | - | FBAL_RS15030 | -
Trimethylamine N-oxide reductase (menaquinol 8) | Menaquinol 8 [cytosol] + H+ [extracellular space] + Trimethylamine N-oxide [extracellular space] => Menaquinone 8 [cytosol] + H2O [extracellular space] + Trimethylamine [extracellular space] | several | - | torA and torC | -
NADPH Quinone Reductase (Menaquinone-8) | H+ + Menaquinone 8 + Nicotinamide adenine dinucleotide phosphate - reduced => Menaquinol 8 + Nicotinamide adenine dinucleotide phosphate | cytosol | - | FBAL_RS02950 | -
Trimethylamine N-oxide reductase (menaquinol 8) (periplasm) | Menaquinol 8 [cytosol] + H+ [periplasm] + Trimethylamine N-oxide [periplasm] => Menaquinone 8 [cytosol] + H2O [periplasm] + Trimethylamine [periplasm] | several | - | torA and torC | -
Glycerol-3-phosphate dehydrogenase (demethylmenaquinone-8) | 2-Demethylmenaquinone 8 + Glycerol 3-phosphate => 2-Demethylmenaquinol 8 + Dihydroxyacetone phosphate | cytosol | 1.1.99.5 | FBAL_RS12535 | -
Trimethylamine N-oxide reductase (demethylmenaquinol 8) | 2-Demethylmenaquinol 8 [cytosol] + H+ [extracellular space] + Trimethylamine N-oxide [extracellular space] => 2-Demethylmenaquinone 8 [cytosol] + H2O [extracellular space] + Trimethylamine [extracellular space] | several | - | torA and torC | -
NADH dehydrogenase (demethylmenaquinone-8 & 0 protons) | 2-Demethylmenaquinone 8 + H+ + Nicotinamide adenine dinucleotide - reduced => 2-Demethylmenaquinol 8 + Nicotinamide adenine dinucleotide | cytosol | - | FBAL_RS15030 | -
Trimethylamine N-oxide reductase (demethylmenaquinol 8) (periplasm) | 2-Demethylmenaquinol 8 [cytosol] + H+ [periplasm] + Trimethylamine N-oxide [periplasm] => 2-Demethylmenaquinone 8 [cytosol] + H2O [periplasm] + Trimethylamine [periplasm] | several | - | torA and torC | -
NADPH Quinone Reductase (2-Demethylmenaquinone-8) | 2-Demethylmenaquinone 8 + H+ + Nicotinamide adenine dinucleotide phosphate - reduced => 2-Demethylmenaquinol 8 + Nicotinamide adenine dinucleotide phosphate | cytosol | - | FBAL_RS02950 | -

Genes: FBAL_RS14035, FBAL_RS00970, FBAL_RS00975, WP_049779617.1, WP_085949573.1, ccoN, ccoO, FBAL_RS09705, ccoP, FBAL_RS17495, petA, WP_041251357.1, cydB, FBAL_RS13840, WP_013344438.1, FBAL_RS18320, FBAL_RS12535, FBAL_RS15030, FBAL_RS02950, FBAL_RS10510, acuI, FBAL_RS16325, FBAL_RS16335, FBAL_RS16330, FBAL_RS12695, sdhA, sdhD, WP_013345999.1, torA, torC, FBAL_RS08425, trxB, FBAL_RS06090, trxA